Mureine biosynthesis in Rhodobiaceae bacterium SMS8

Genome GCA_003330885.1 (Alphaproteobacteria); 11 of 11 orthologous groups present.

- MurA, UDP-N-acetylglucosamine enolpyruvyl transferase (COG0766; EC 2.5.1.7): RHODOSMS8_03795 (AWZ03292.1, 426 aa)
- MurB, UDP-N-acetylmuramate dehydrogenase (COG0812; 1.3.1.98): RHODOSMS8_01894 (AWZ01427.1, 309 aa)
- MurC, UDP-N-acetylmuramate-alanine ligase (COG0773; EC 6.3.2.8): RHODOSMS8_01895 (AWZ01428.1, 471 aa)
- MurD, UDP-N-acetylmuramoylalanine-D-glutamate ligase (COG0771; EC 6.3.2.9): RHODOSMS8_01898 (AWZ01431.1, 473 aa)
- MurE, UDP-N-acetylmuramyl tripeptide synthase (COG0769; EC 6.3.2.13): RHODOSMS8_01901 (AWZ01434.1, 490 aa)
- MurF, UDP-N-acetylmuramyl pentapeptide synthase (COG0770; EC 6.3.2.10): RHODOSMS8_01900 (AWZ01433.1, 474 aa)
- Rfe, UDP-N-acetylmuramyl pentapeptide phosphotransferase/UDP-N-acetylglucosamine-1-phosphate transferase (COG0472; EC 2.7.8.13): RHODOSMS8_01899 (AWZ01432.1, 362 aa), RHODOSMS8_03374 (AWZ02880.1, 368 aa)
- MurG, UDP-N-acetylglucosamine:LPS N-acetylglucosamine transferase (COG0707; EC 2.4.1.227): RHODOSMS8_01896 (AWZ01429.1, 398 aa)
- MurI, Glutamate racemase (COG0796; EC 5.1.1.3): RHODOSMS8_03582 (AWZ03083.1, 275 aa)
- DdlA, D-alanine-D-alanine ligase (COG1181; EC 6.3.2.4): RHODOSMS8_01893 (AWZ01426.1, 305 aa)
- Alr, Alanine racemase (COG0787; EC 5.1.1.1): RHODOSMS8_00675 (AWZ00228.1, 393 aa)
